Peptidoglycan biosynthesis in Bifidobacterium eulemuris

Class: Cell wall biogenesis. Proteins placed by automatic annotation (unreviewed entries).

Member: D-alanine--D-alanine ligase (EC 6.3.2.4). Genes: ddl (BE0216_05855, A0A261G3H2)
  2 D-alanine + ATP = D-alanyl-D-alanine + ADP + phosphate + H(+) [RHEA:11224]
Member: UDP-N-acetylmuramate dehydrogenase (EC 1.3.1.98). Genes: murB (BE0216_05455, A0A261G4G4)
  UDP-N-acetyl-alpha-D-muramate + NADP(+) = UDP-N-acetyl-3-O-(1-carboxyvinyl)-alpha-D-glucosamine + NADPH + H(+) [RHEA:12248]
Member: glutamate racemase (EC 5.1.1.3). Genes: murI (BE0216_10930, A0A261G7B0)
  L-glutamate = D-glutamate [RHEA:12813]
Member: UDP-N-acetylmuramoyl-L-alanine--D-glutamate ligase (EC 6.3.2.9). Genes: murD (BE0216_11290, A0A261G7J3)
  UDP-N-acetyl-alpha-D-muramoyl-L-alanine + D-glutamate + ATP = UDP-N-acetyl-alpha-D-muramoyl-L-alanyl-D-glutamate + ADP + phosphate + H(+) [RHEA:16429]
Member: UDP-N-acetylglucosamine 1-carboxyvinyltransferase (EC 2.5.1.7). Genes: murA (BE0216_08765, A0A261G067)
  phosphoenolpyruvate + UDP-N-acetyl-alpha-D-glucosamine = UDP-N-acetyl-3-O-(1-carboxyvinyl)-alpha-D-glucosamine + phosphate [RHEA:18681]
Member: UDP-N-acetylmuramate--L-alanine ligase (EC 6.3.2.8). Genes: murC (BE0216_11305, A0A261G7G3)
  UDP-N-acetyl-alpha-D-muramate + L-alanine + ATP = UDP-N-acetyl-alpha-D-muramoyl-L-alanine + ADP + phosphate + H(+) [RHEA:23372]
Member: UDP-N-acetylmuramoyl-tripeptide--D-alanyl-D-alanine ligase (EC 6.3.2.10). Genes: murF (BE0216_11280, A0A261G7I7)
  D-alanyl-D-alanine + UDP-N-acetyl-alpha-D-muramoyl-L-alanyl-gamma-D-glutamyl-meso-2,6-diaminopimelate + ATP = UDP-N-acetyl-alpha-D-muramoyl-L-alanyl-gamma-D-glutamyl-meso-2,6-diaminopimeloyl-D-alanyl-D-alanine + ADP + phosphate + H(+) [RHEA:28374]
Member: phospho-N-acetylmuramoyl-pentapeptide-transferase (EC 2.7.8.13). Genes: mraY (BE0216_11285, A0A261G856)
  UDP-N-acetyl-alpha-D-muramoyl-L-alanyl-gamma-D-glutamyl-meso-2,6-diaminopimeloyl-D-alanyl-D-alanine + di-trans,octa-cis-undecaprenyl phosphate = di-trans,octa-cis-undecaprenyl diphospho-N-acetyl-alpha-D-muramoyl-L-alanyl-D-glutamyl-meso-2,6-diaminopimeloyl-D-alanyl-D-alanine + UMP [RHEA:28386]
Member: undecaprenyldiphospho-muramoylpentapeptide beta-N-acetylglucosaminyltransferase (EC 2.4.1.227). Genes: murG (BE0216_11300, A0A261G8Q4)
  di-trans,octa-cis-undecaprenyl diphospho-N-acetyl-alpha-D-muramoyl-L-alanyl-D-glutamyl-meso-2,6-diaminopimeloyl-D-alanyl-D-alanine + UDP-N-acetyl-alpha-D-glucosamine = di-trans,octa-cis-undecaprenyl diphospho-[N-acetyl-alpha-D-glucosaminyl-(1->4)]-N-acetyl-alpha-D-muramoyl-L-alanyl-D-glutamyl-meso-2,6-diaminopimeloyl-D-alanyl-D-alanine + UDP + H(+) [RHEA:31227]
Member: lipid II isoglutaminyl synthase (glutamine-hydrolyzing) (EC 6.3.5.13); glutaminase (EC 3.5.1.2). Genes: gatD (BE0216_06415, A0A261GE26)
  beta-D-GlcNAc-(1->4)-Mur2Ac(oyl-L-Ala-gamma-D-Glu-L-Lys-D-Ala-D-Ala)-di-trans,octa-cis-undecaprenyl diphosphate + L-glutamine + ATP + H2O = beta-D-GlcNAc-(1->4)-Mur2Ac(oyl-L-Ala-D-isoglutaminyl-L-Lys-D-Ala-D-Ala)-di-trans,octa-cis-undecaprenyl diphosphate + L-glutamate + ADP + phosphate + H(+) [RHEA:57928]
  L-glutamine + H2O = L-glutamate + NH4(+) [RHEA:15889]
Member: lipid II isoglutaminyl synthase (glutamine-hydrolyzing) (EC 6.3.5.13). Genes: murT (BE0216_06420, A0A261GDJ3)
  beta-D-GlcNAc-(1->4)-Mur2Ac(oyl-L-Ala-gamma-D-Glu-L-Lys-D-Ala-D-Ala)-di-trans,octa-cis-undecaprenyl diphosphate + L-glutamine + ATP + H2O = beta-D-GlcNAc-(1->4)-Mur2Ac(oyl-L-Ala-D-isoglutaminyl-L-Lys-D-Ala-D-Ala)-di-trans,octa-cis-undecaprenyl diphosphate + L-glutamate + ADP + phosphate + H(+) [RHEA:57928]
  beta-D-GlcNAc-(1->4)-Mur2Ac(oyl-L-Ala-gamma-D-O-P-Glu-L-Lys-D-Ala-D-Ala)-di-trans,octa-cis-undecaprenyl diphosphate + NH4(+) = beta-D-GlcNAc-(1->4)-Mur2Ac(oyl-L-Ala-D-isoglutaminyl-L-Lys-D-Ala-D-Ala)-di-trans,octa-cis-undecaprenyl diphosphate + phosphate + H(+) [RHEA:57932]
  beta-D-GlcNAc-(1->4)-Mur2Ac(oyl-L-Ala-gamma-D-Glu-L-Lys-D-Ala-D-Ala)-di-trans,octa-cis-undecaprenyl diphosphate + ATP = beta-D-GlcNAc-(1->4)-Mur2Ac(oyl-L-Ala-gamma-D-O-P-Glu-L-Lys-D-Ala-D-Ala)-di-trans,octa-cis-undecaprenyl diphosphate + ADP [RHEA:59488]
Other members. Genes: BE0216_01105 (A0A7L9STF9)
